Phosphatidylcholine biosynthesis in Atrichornis clamosus

Class: Phospholipid metabolism. Proteins placed by automatic annotation (unreviewed entries).

Sub-pathway: phosphatidylcholine from phosphocholine
Step 1 of 2: choline-phosphate cytidylyltransferase (EC 2.7.7.15). Genes: Pcyt1b (ATRCLA_R11382, A0A852NR93), Pcyt1a (ATRCLA_R01696, A0A852PD32)
  phosphocholine + CTP + H(+) = CDP-choline + diphosphate [RHEA:18997]

Not placed at a step:
Member. Genes: Pemt (ATRCLA_R14689, A0A852P578)
  1,2-di-(9Z,12Z-octadecadienoyl)-sn-glycero-3-phospho-N-methylethanolamine + S-adenosyl-L-methionine = 1,2-di-(9Z,12Z-octadecadienoyl)-sn-glycero-3-phospho-N,N-dimethylethanolamine + S-adenosyl-L-homocysteine + H(+) [RHEA:70743]
  1,2-di-(9Z,12Z,15Z-octadecatrienoyl)-sn-glycero-3-phosphoethanolamine + S-adenosyl-L-methionine = 1,2-di-(9Z,12Z,15Z-octadecatrienoyl)-sn-glycero-3-phospho-N-methylethanolamine + S-adenosyl-L-homocysteine + H(+) [RHEA:70751]
  1-hexadecanoyl-2-(4Z,7Z,10Z,13Z,16Z,19Z-docosahexaenoyl)-sn-glycero-3-phospho-N-methylethanolamine + S-adenosyl-L-methionine = 1-hexadecanoyl-2-(4Z,7Z,10Z,13Z,16Z,19Z-docosahexaenoyl)-sn-glycero-3-phospho-N,N-dimethylethanolamine + S-adenosyl-L-homocysteine + H(+) [RHEA:70767]
  1,2-di-(9Z,12Z,15Z-octadecatrienoyl)-sn-glycero-3-phospho-N-methylethanolamine + S-adenosyl-L-methionine = 1,2-di-(9Z,12Z,15Z-octadecatrienoyl)-sn-glycero-3-phospho-N,N-dimethylethanolamine + S-adenosyl-L-homocysteine + H(+) [RHEA:70755]
  1,2-di-(9Z-octadecenoyl)-sn-glycero-3-phospho-N-methylethanolamine + S-adenosyl-L-methionine = 1,2-di-(9Z-octadecenoyl)-sn-glycero-3-phospho-N,N-dimethylethanolamine + S-adenosyl-L-homocysteine + H(+) [RHEA:46112]
  1,2-di-(9Z,12Z-octadecadienoyl)-sn-glycero-3-phospho-N,N-dimethylethanolamine + S-adenosyl-L-methionine = 1,2-di-(9Z,12Z-octadecadienoyl)-sn-glycero-3-phosphocholine + S-adenosyl-L-homocysteine + H(+) [RHEA:70747]
  1,2-di-(9Z-octadecenoyl)-sn-glycero-3-phosphoethanolamine + S-adenosyl-L-methionine = 1,2-di-(9Z-octadecenoyl)-sn-glycero-3-phospho-N-methylethanolamine + S-adenosyl-L-homocysteine + H(+) [RHEA:70619]
  1-hexadecanoyl-2-(4Z,7Z,10Z,13Z,16Z,19Z-docosahexaenoyl)-sn-glycero-3-phospho-N,N-dimethylethanolamine + S-adenosyl-L-methionine = 1-hexadecanoyl-2-(4Z,7Z,10Z,13Z,16Z,19Z-docosahexaenoyl)-sn-glycero-3-phosphocholine + S-adenosyl-L-homocysteine + H(+) [RHEA:70771]
  1,2-di-(9Z,12Z,15Z-octadecatrienoyl)-sn-glycero-3-phospho-N,N-dimethylethanolamine + S-adenosyl-L-methionine = 1,2-di-(9Z,12Z,15Z-octadecatrienoyl)-sn-glycero-3-phosphocholine + S-adenosyl-L-homocysteine + H(+) [RHEA:70759]
  1-hexadecanoyl-2-(4Z,7Z,10Z,13Z,16Z,19Z-docosahexaenoyl)-sn-glycero-3-phosphoethanolamine + S-adenosyl-L-methionine = 1-hexadecanoyl-2-(4Z,7Z,10Z,13Z,16Z,19Z-docosahexaenoyl)-sn-glycero-3-phospho-N-methylethanolamine + S-adenosyl-L-homocysteine + H(+) [RHEA:70763]
  1,2-di-(9Z,12Z-octadecadienoyl)-sn-glycero-3-phosphoethanolamine + S-adenosyl-L-methionine = 1,2-di-(9Z,12Z-octadecadienoyl)-sn-glycero-3-phospho-N-methylethanolamine + S-adenosyl-L-homocysteine + H(+) [RHEA:70739]
  1,2-di-(9Z-octadecenoyl)-sn-glycero-3-phospho-N,N-dimethylethanolamine + S-adenosyl-L-methionine = 1,2-di-(9Z-octadecenoyl)-sn-glycero-3-phosphocholine + S-adenosyl-L-homocysteine + H(+) [RHEA:70623]
